# Chromatin organisation > nucleosome remodeling > SWI/SNF chromatin remodeling complexes > core modules > component SWP73

Organism: Brassica oleracea
Source: MapMan bin assignment (PLAZA 5.0)

Genes assigned to this bin (2):
- BolC3t13249H
- BolC9t59134H

Identifier: 12.4.1.1.3
Parent bin: Chromatin organisation > nucleosome remodeling > SWI/SNF chromatin remodeling complexes > core modules
